# Pyruvate metabolism - Francisella frigiditurris
KEGG pathway frc00620
Organism: Francisella frigiditurris (Prokaryotes > Bacteria > other Gammaproteobacteria > Francisella)
Projected from a reference pathway through KEGG orthologs, so not all of it need apply to this organism.
Class: Metabolism > Carbohydrate metabolism

[Pyruvate oxidation, pyruvate => acetyl-CoA (module M00307, complete in this genome)]
Step 1: Pyruvate + Thiamin diphosphate => 2-(alpha-Hydroxyethyl)thiamine diphosphate. Pyruvate + Thiamin diphosphate <=> 2-(alpha-Hydroxyethyl)thiamine diphosphate + CO2 (R00014, EC 1.2.4.1). Catalysed by pyruvate dehydrogenase E1 component: aceE (KX01_777).
Step 2: 2-(alpha-Hydroxyethyl)thiamine diphosphate + Enzyme N6-(lipoyl)lysine <=> [Dihydrolipoyllysine-residue acetyltransferase] S-acetyldihydrolipoyllysine + Thiamin diphosphate (R03270, EC 1.2.4.1). Catalysed by pyruvate dehydrogenase E1 component: aceE.
Step 3: [Dihydrolipoyllysine-residue acetyltransferase] S-acetyldihydrolipoyllysine <=> Acetyl-CoA + Enzyme N6-(dihydrolipoyl)lysine. Acetyl-CoA + Enzyme N6-(dihydrolipoyl)lysine <=> CoA + [Dihydrolipoyllysine-residue acetyltransferase] S-acetyldihydrolipoyllysine (R02569, EC 2.3.1.12). Catalysed by pyruvate dehydrogenase E2 component (dihydrolipoyllysine-residue acetyltransferase): aceF (KX01_778).
Alternative to steps 1-3: Pyruvate => Acetyl-CoA. Pyruvate + CoA + NAD+ <=> Acetyl-CoA + CO2 + NADH + H+ (R00209, EC 1.2.1.104). Catalysed by pyruvate dehydrogenase E1 component: aceE; dihydrolipoyl dehydrogenase: lpdA (KX01_779); pyruvate dehydrogenase E2 component (dihydrolipoyllysine-residue acetyltransferase): aceF.
Step 4: Enzyme N6-(dihydrolipoyl)lysine <=> Enzyme N6-(lipoyl)lysine. Enzyme N6-(dihydrolipoyl)lysine + NAD+ <=> Enzyme N6-(lipoyl)lysine + NADH + H+ (R07618, EC 1.8.1.4). Catalysed by dihydrolipoyl dehydrogenase: lpdA.

[Phosphate acetyltransferase-acetate kinase pathway, acetyl-CoA => acetate (module M00579, complete in this genome)]
Step 1: Acetyl-CoA <=> Acetyl phosphate. Acetyl-CoA + Orthophosphate <=> CoA + Acetyl phosphate (R00230, EC 2.3.1.8). Catalysed by phosphate acetyltransferase: pta (KX01_542).
Step 2: Acetyl phosphate <=> Acetate. ATP + Acetate <=> ADP + Acetyl phosphate (R00315, EC 2.7.2.1). Catalysed by acetate kinase: ackA (KX01_541).

[CAM (Crassulacean acid metabolism), dark (module M00168, complete in this genome)]
Step 1: Phosphoenolpyruvate + CO2 => Oxaloacetate. Orthophosphate + Oxaloacetate <=> H2O + Phosphoenolpyruvate + CO2 (R00345, EC 4.1.1.31). Catalysed by phosphoenolpyruvate carboxylase: KX01_887.
Step 2: Oxaloacetate <=> (S)-Malate. (S)-Malate + NAD+ <=> Oxaloacetate + NADH + H+ (R00342, EC 1.1.1.37). Catalysed by malate dehydrogenase: mdh (KX01_1527).

[Further reactions]
Pyruvate <=> Phosphoenolpyruvate. ATP + Pyruvate + Orthophosphate <=> AMP + Phosphoenolpyruvate + Diphosphate (R00206, EC 2.7.9.1). Catalysed by pyruvate, orthophosphate dikinase: ppdK (KX01_236).
Phosphoenolpyruvate => Pyruvate. ATP + Pyruvate <=> ADP + Phosphoenolpyruvate (R00200, EC 2.7.1.40). Catalysed by pyruvate kinase: pyk (KX01_969).
Acetate <=> Acetyl adenylate. ATP + Acetate <=> Diphosphate + Acetyl adenylate (R00316, EC 6.2.1.1). Catalysed by acetyl-CoA synthetase: acs (KX01_1056).
Acetyl adenylate <=> Acetyl-CoA. Acetyl adenylate + CoA <=> AMP + Acetyl-CoA (R00236, EC 6.2.1.1). Catalysed by acetyl-CoA synthetase: acs.
(S)-Malate <=> Pyruvate. (S)-Malate + NAD+ <=> Pyruvate + CO2 + NADH + H+ (R00214, EC 1.1.1.38). Catalysed by malate dehydrogenase (oxaloacetate-decarboxylating): KX01_17.
Acetyl-CoA => Malonyl-CoA. ATP + Acetyl-CoA + HCO3- <=> ADP + Orthophosphate + Malonyl-CoA (R00742, EC 6.4.1.2). Catalysed by acetyl-CoA carboxylase, biotin carboxylase subunit: accC (KX01_1735); acetyl-CoA carboxylase carboxyl transferase subunit alpha: accA (KX01_762); acetyl-CoA carboxylase carboxyl transferase subunit beta: accD (KX01_143); acetyl-CoA carboxylase biotin carboxyl carrier protein: accB (KX01_1734).
Acetyl-CoA => alpha-Isopropylmalate. alpha-Isopropylmalate + CoA <=> Acetyl-CoA + 3-Methyl-2-oxobutanoic acid + H2O (R01213, EC 2.3.3.13). Catalysed by 2-isopropylmalate synthase: KX01_956.
(R)-Lactate => Pyruvate. (R)-Lactate + Acceptor <=> Pyruvate + Reduced acceptor (R00297, EC 1.1.99.6). Catalysed by D-lactate dehydrogenase: KX01_1547.
Oxaloacetate <=> Phosphoenolpyruvate. ATP + Oxaloacetate <=> ADP + Phosphoenolpyruvate + CO2 (R00341, EC 4.1.1.49). Catalysed by phosphoenolpyruvate carboxykinase (ATP): KX01_1018.
Phosphoenolpyruvate => Pyruvate. Nucleoside triphosphate + Pyruvate <=> NDP + Phosphoenolpyruvate (R02320, EC 2.7.1.40). Catalysed by pyruvate kinase: pyk.
(S)-Malate <=> Fumarate. (S)-Malate <=> Fumarate + H2O (R01082, EC 4.2.1.2). Catalysed by fumarate hydratase, class I: KX01_108; fumarate hydratase, class II: fumC (KX01_472).
(S)-Lactate => Pyruvate. (S)-Lactate + 2 Ferricytochrome c <=> Pyruvate + 2 Ferrocytochrome c + 2 H+ (R00196, EC 1.1.2.3). Catalysed by L-lactate dehydrogenase (cytochrome): KX01_519.
Ethanol <=> Acetaldehyde. Ethanol + NAD+ <=> Acetaldehyde + NADH + H+ (R00754, EC 1.1.1.1). Catalysed by S-(hydroxymethyl)glutathione dehydrogenase / alcohol dehydrogenase: KX01_1560.
(R)-S-Lactoylglutathione => (R)-Lactate. (R)-S-Lactoylglutathione + H2O <=> Glutathione + (R)-Lactate (R01736, EC 3.1.2.6). Catalysed by hydroxyacylglutathione hydrolase: KX01_911.
(R)-S-Lactoylglutathione <=> Methylglyoxal. (R)-S-Lactoylglutathione <=> Glutathione + Methylglyoxal (R02530, EC 4.4.1.5). Catalysed by lactoylglutathione lyase: gloA (KX01_1102).

[Compounds on the reference map, across all species]
Pyruvate; Acetyl-CoA; Acetate; Oxaloacetate; Succinate; Formate; Thiamin diphosphate; Phosphoenolpyruvate; Malonyl-CoA; Acetaldehyde; Fumarate; (S)-Malate; (S)-Lactate; Acetyl phosphate; (R)-Lactate; Acetoacetyl-CoA; (S)-Lactaldehyde; Ethanol; Methylglyoxal; (R)-Lactaldehyde; (R)-2-Hydroxybutane-1,2,4-tricarboxylate; (R)-2-Ethylmalate; alpha-Isopropylmalate; Acetylenedicarboxylate; (R)-S-Lactoylglutathione; 2-Hydroxyethylenedicarboxylate; 2-(alpha-Hydroxyethyl)thiamine diphosphate; Acetyl adenylate; 2-Propylmalate; Enzyme N6-(lipoyl)lysine; Enzyme N6-(dihydrolipoyl)lysine; [Dihydrolipoyllysine-residue acetyltransferase] S-acetyldihydrolipoyllysine

[Modules complete in this genome]
Phosphate acetyltransferase-acetate kinase pathway, acetyl-CoA => acetate (M00579)
CAM (Crassulacean acid metabolism), dark (M00168)
Pyruvate oxidation, pyruvate => acetyl-CoA (M00307)

[Related pathways]
Glycolysis / Gluconeogenesis; Citrate cycle (TCA cycle); Fatty acid biosynthesis; Alanine, aspartate and glutamate metabolism; Glycine, serine and threonine metabolism; Valine, leucine and isoleucine biosynthesis; Lysine biosynthesis; Glyoxylate and dicarboxylate metabolism; Propanoate metabolism; Butanoate metabolism; Nicotinate and nicotinamide metabolism
